# Solute transport > primary active transport > V-type ATPase complex > peripheral V1 subcomplex > subunit A

Organism: Physcomitrium patens
Source: MapMan bin assignment (MapMan store resource 542)

Genes assigned to this bin (3):
- pp3c20_16000v3.1
- pp3c23_8330v3.1
- pp3c8_10370v3.1

Identifier: 24.1.1.2.1
Parent bin: Solute transport > primary active transport > V-type ATPase complex > peripheral V1 subcomplex
